# PD-L1 expression and PD-1 checkpoint pathway in cancer - Ailuropoda melanoleuca (giant panda)
KEGG pathway aml05235
Organism: Ailuropoda melanoleuca (giant panda) (Eukaryotes > Animals > Mammals > Carnivora)
The steps and any description are KEGG's general ones. This genome's genes are matched to them by orthology.
Class: Human Diseases > Cancer: overview

[Interactions and regulation (reference wiring, genes placed by orthology)]
HIF1A induces expression of CD274.
EML4/ALK activates HRAS/KRAS/NRAS and PIK3CB group (PIK3CB, PIK3CG, PIK3CA, PIK3CD, PIK3R3, PIK3R2, PIK3R5, PIK3R1).
PIK3CB group activates Phosphatidylinositol-3,4,5-trisphosphate.
Phosphatidylinositol-3,4,5-trisphosphate activates AKT1/AKT2/AKT3.
AKT1/AKT2/AKT3 activates CHUK/IKBKB/IKBKG by phosphorylation.
AKT1/AKT2/AKT3 indirectly activates MTOR.
MTOR activates RPS6KB2/RPS6KB1 by phosphorylation.
CHUK/IKBKB/IKBKG phosphorylates NFKBIB/NFKBIA/NFKBIE.
NFKBIB/NFKBIA/NFKBIE dissociates from NFKB1/RELA.
NFKB1/RELA induces expression of CD274.
HRAS/KRAS/NRAS activates RAF1.
RAF1 activates MAP2K1/MAP2K2 by phosphorylation.
MAP2K1/MAP2K2 activates MAPK1/MAPK3 by phosphorylation.
MAPK1/MAPK3 activates FOS/JUN.
FOS/JUN induces expression of CD274.
PTEN has lost its interaction with Phosphatidylinositol-3,4,5-trisphosphate.
IFNG activates IFNGR1/IFNGR2.
IFNGR1/IFNGR2 activates HRAS/KRAS/NRAS, PIK3CB group and JAK1/JAK2.
JAK1/JAK2 activates STAT1/STAT3 by phosphorylation.
STAT1/STAT3 induces expression of CD274.
TLR2/TLR4/TWF2 activates the complex of MYD88 + TIRAP and TICAM1.
The complex of MYD88 + TIRAP indirectly activates TRAF6.
TRAF6 indirectly activates MAP2K1/MAP2K2.
MAPK1/MAPK3 activates NFATC2 group (NFATC2, NFATC1, NFATC4, NFAT5, NFATC3).
NFATC2 group induces expression of CD274.
TICAM1 indirectly activates CHUK/IKBKB/IKBKG.
NFKB1/RELA dissociates from NFKBIB/NFKBIA/NFKBIE.
CD274 activates PDCD1.
PDCD1 binds PTPN6/PTPN11/100471152 [PTPN11].
PTPN6/PTPN11/100471152 [PTPN11] indirectly induces expression of BATF2/BATF/BATF3.
PTPN6/PTPN11/100471152 [PTPN11] indirectly inhibits CSNK2A1 group (CSNK2A1, CSNK2A2, CSNK2B, 100473497 [CSNK2A]).
PTPN6/PTPN11/100471152 [PTPN11] inhibits PRKCQ.
PTPN6/PTPN11/100471152 [PTPN11] inhibits PIK3CB group, ZAP70 and MAPK1/MAPK3 by dephosphorylation.
CSNK2A1 group inhibits PTEN.
PTEN inhibits Phosphatidylinositol-3,4,5-trisphosphate by dephosphorylation.
ZAP70 activates LAT by phosphorylation.
LAT binds PLCG1.
PLCG1 activates D-myo-Inositol 1,4,5-trisphosphate and Diacylglycerol.
Diacylglycerol activates RASGRP1.
RASGRP1 activates HRAS/KRAS/NRAS.
MAPK1/MAPK3 activates FOS/JUN by phosphorylation.
AKT1/AKT2/AKT3 activates JUN.
JUN activates FOS/JUN.
PRKCQ activates NFKB1/RELA.
CD4 binds LCK.
LCK activates ZAP70 by phosphorylation.
The complex of 100477837 [TRBV] + 100478379 [TRAV]/105234922 [TRAV] + CD247/117803402 [CD3Z] indirectly activates PIK3CB group.
The complex of 100477837 [TRBV] + 100478379 [TRAV]/105234922 [TRAV] + CD247/117803402 [CD3Z] activates MAP3K3.
MAP3K3 activates MAP2K3 and MAP2K6 by phosphorylation.
MAP2K6 activates MAPK13 group (MAPK13, MAPK14, MAPK12, MAPK11) by phosphorylation.
MAP2K3 activates MAPK13 group by phosphorylation.
Calcium cation activates PPP3CA group (PPP3CA, PPP3CB, PPP3CC, PPP3R1, PPP3R2, CHP2, CHP1) and RASGRP1.
PPP3CA group activates NFATC2 group by dephosphorylation.
CD28 activates PIK3CB group and PRKCQ.

[Genes]
PIK3CB (100463775): phosphatidylinositol-4,5-bisphosphate 3-kinase, catalytic subunit beta [K00922; EC 2.7.1.153]
PIK3CG (100470322): phosphatidylinositol-4 [K00922; EC 2.7.1.153]
PIK3CA (100479294): phosphatidylinositol-4 [K00922; EC 2.7.1.153]
PIK3CD (100479580): phosphatidylinositol-4 [K00922; EC 2.7.1.153]
PTEN (100469483): phosphatidylinositol-3 [K01110; EC 3.1.3.16, 3.1.3.48, 3.1.3.67]
PLCG1 (100480586): 1-phosphatidylinositol-4 [K01116; EC 3.1.4.11]
NFKB1 (100467906): nuclear factor NF-kappa-B p105 subunit [K02580]
NFKBIB (100466767): NF-kappa-B inhibitor beta-like [K02581]
PIK3R3 (100467916): phosphatidylinositol 3-kinase regulatory subunit gamma-like [K02649]
PIK3R2 (100475291): phosphatidylinositol 3-kinase regulatory subunit beta-like [K02649]
PIK3R5 (100477067): phosphoinositide 3-kinase regulatory subunit 5-like [K02649]
PIK3R1 (100483828): phosphatidylinositol 3-kinase regulatory subunit alpha-like [K02649]
HRAS (100473836): GTPase HRas-like [K02833]
CSNK2A1 (100471788): casein kinase II subunit alpha-like [K03097; EC 2.7.11.1]
100473497: casein kinase II subunit alpha'-like [K03097; EC 2.7.11.1]
CSNK2A2 (100479210): casein kinase II subunit alpha' [K03097; EC 2.7.11.1]
CSNK2B (100469386): casein kinase II subunit beta-like [K03115]
TRAF6 (100483216): TNF receptor-associated factor 6-like [K03175; EC 2.3.2.27]
PPP3CA (100467653): serine/threonine-protein phosphatase 2B catalytic subunit alpha isoform-like [K04348; EC 3.1.3.16]
PPP3CB (100474970): serine/threonine-protein phosphatase 2B catalytic subunit beta isoform-like [K04348; EC 3.1.3.16]
PPP3CC (100477289): protein phosphatase 3, catalytic subunit, gamma isozyme [K04348; EC 3.1.3.16]
RASGRP1 (100483012): RAS guanyl releasing protein 1 (calcium and DAG-regulated) [K04350]
100467733: epidermal growth factor [K04357]
RAF1 (100482255): v-raf-1 murine leukemia viral oncogene homolog 1 [K04366; EC 2.7.11.1]
MAP2K1 (100478039): mitogen-activated protein kinase kinase 1 [K04368; EC 2.7.12.2]
MAP2K2 (100465700): dual specificity mitogen-activated protein kinase kinase 2-like [K04369; EC 2.7.12.2]
MAPK1 (100470035): mitogen-activated protein kinase 1-like [K04371; EC 2.7.11.24]
MAPK3 (100472388): mitogen-activated protein kinase 3-like [K04371; EC 2.7.11.24]
FOS (100474867): proto-oncogene c-Fos-like [K04379]
MAP3K3 (100475740): mitogen-activated protein kinase kinase kinase 3-like [K04421; EC 2.7.11.25]
MAP2K3 (100476678): mitogen-activated protein kinase kinase 3 [K04432; EC 2.7.12.2]
MAP2K6 (100469111): mitogen-activated protein kinase kinase 6 [K04433; EC 2.7.12.2]
MAPK13 (100465223): mitogen-activated protein kinase 13-like [K04441; EC 2.7.11.24]
MAPK14 (100465476): mitogen-activated protein kinase 14-like [K04441; EC 2.7.11.24]
MAPK12 (100480235): mitogen-activated protein kinase 12-like [K04441; EC 2.7.11.24]
MAPK11 (100480483): mitogen-activated protein kinase 11-like [K04441; EC 2.7.11.24]
NFATC2 (100464798): nuclear factor of activated T-cells, cytoplasmic, calcineurin-dependent 2 [K04446, K17332]
NFATC1 (100470861): nuclear factor of activated T-cells, cytoplasmic, calcineurin-dependent 1 [K04446]
NFATC4 (100471691): nuclear factor of activated T-cells [K04446]
NFAT5 (100474909): nuclear factor of activated T-cells 5, tonicity-responsive [K04446]
NFATC3 (100477832): nuclear factor of activated T-cells, cytoplasmic, calcineurin-dependent 3 [K04446, K17333]
JAK2 (100481360): tyrosine-protein kinase JAK2-like [K04447; EC 2.7.10.2]
JUN (100483834): transcription factor AP-1-like [K04448]
AKT1 (100465793): RAC-alpha serine/threonine-protein kinase-like [K04456; EC 2.7.11.1]
AKT2 (100468763): v-akt murine thymoma viral oncogene homolog 2 [K04456; EC 2.7.11.1]
AKT3 (100480414): v-akt murine thymoma viral oncogene homolog 3 (protein kinase B, gamma) [K04456; EC 2.7.11.1]
CHUK (100464675): conserved helix-loop-helix ubiquitous kinase [K04467; EC 2.7.11.10]
IFNG (100462659): interferon, gamma [K04687]
RPS6KB2 (100464998): ribosomal protein S6 kinase, 70kDa, polypeptide 2 [K04688; EC 2.7.11.1]
RPS6KB1 (100484786): ribosomal protein S6 kinase, 70kDa, polypeptide 1 [K04688; EC 2.7.11.1]
STAT3 (100469938): signal transducer and activator of transcription 3 (acute-phase response factor) [K04692]
MYD88 (100479307): myeloid differentiation primary response protein MyD88-like [K04729]
NFKBIA (100466997): NF-kappa-B inhibitor alpha-like [K04734]
RELA (100480158): transcription factor p65-like [K04735]
ALK (100473389): ALK tyrosine kinase receptor isoform X1 [K05119; EC 2.7.10.1]
IFNGR1 (100473768): interferon gamma receptor 1-like [K05132]
IFNGR2 (100481672): interferon gamma receptor 2-like [K05133]
TIRAP (100470794): toll/interleukin-1 receptor domain-containing adapter protein-like [K05403]
PTPN6 (100473539): protein tyrosine phosphatase, non-receptor type 6 [K05697; EC 3.1.3.48]
TICAM1 (100463778): TIR domain-containing adapter molecule 1-like [K05842]
LCK (100477981): lymphocyte-specific protein tyrosine kinase [K05856; EC 2.7.10.2]
NFKBIE (100481976): NF-kappa-B inhibitor epsilon-like [K05872]
PPP3R1 (100467683): calcineurin subunit B type 1-like [K06268]
PPP3R2 (100474742): calcineurin subunit B type 2-like [K06268]
CHP2 (100478257): calcineurin B homologous protein 2-like [K06268]
CHP1 (100481722): calcium-binding protein p22-like [K06268]
CD3D (100484718): t-cell surface glycoprotein CD3 delta chain-like [K06450]
CD3E (100482462): t-cell surface glycoprotein CD3 epsilon chain-like [K06451]
CD3G (100484468): t-cell surface glycoprotein CD3 gamma chain-like [K06452]
CD247 (100484298): T-cell surface glycoprotein CD3 zeta chain [K06453]
117803402: T-cell surface glycoprotein CD3 zeta chain-like [K06453]
CD4 (100482689): t-cell surface glycoprotein CD4-like [K06454]
CD28 (100477902): t-cell-specific surface glycoprotein CD28-like [K06470]
PDCD1 (100476574): programmed cell death protein 1-like [K06744]
CD274 (100481858): programmed cell death 1 ligand 1-like [K06745]
MTOR (100471122): mechanistic target of rapamycin (serine/threonine kinase) [K07203; EC 2.7.11.1]
IKBKB (100471679): inhibitor of kappa light polypeptide gene enhancer in B-cells, kinase beta [K07209; EC 2.7.11.10]
IKBKG (100470223): inhibitor of kappa light polypeptide gene enhancer in B-cells, kinase gamma [K07210]
PTPN11 (100468867): protein tyrosine phosphatase, non-receptor type 11 [K07293; EC 3.1.3.48]
100471152: LOW QUALITY PROTEIN: tyrosine-protein phosphatase non-receptor type 11-like [K07293; EC 3.1.3.48]
ZAP70 (100473238): tyrosine-protein kinase ZAP-70-like [K07360; EC 2.7.10.2]
LAT (100474155): linker for activation of T-cells family member 1-like [K07362]
KRAS (100483919): GTPase KRas-like [K07827]
NRAS (100464196): GTPase NRas-like [K07828]
HIF1A (100474777): hypoxia-inducible factor 1-alpha-like [K08268]
BATF2 (100471424): basic leucine zipper transcriptional factor ATF-like 2 isoform X1 [K09034]
BATF (100475123): basic leucine zipper transcriptional factor ATF-like [K09034]
BATF3 (100480829): basic leucine zipper transcriptional factor ATF-like 3 [K09034]
TLR2 (100465129): toll-like receptor 2-like [K10159]
TLR4 (100472815): toll-like receptor 4-like [K10160]
TWF2 (100478655): toll-like receptor 9-like [K10161]
100478379: uncharacterized LOC100478379 [K10784]
105234922: M1-specific T cell receptor alpha chain isoform X1 [K10784]
100477837: t-cell receptor beta chain T17T-22-like [K10785]
JAK1 (100473460): Janus kinase 1 [K11217; EC 2.7.10.2]
STAT1 (100474026): signal transducer and activator of transcription 1-like [K11220]
EML4 (100475514): echinoderm microtubule-associated protein-like 4 isoform X1 [K15420]
PRKCQ (100484647): protein kinase C, theta [K18052; EC 2.7.11.13]
